Valine, leucine and isoleucine biosynthesis in Peptoniphilus vaginalis
Subsystem of 1756987.3 (emmamglass/ProbioticsAndWomensHealth), a genome-scale metabolic model of Peptoniphilus vaginalis. It holds 9 reactions and 4 genes.
The model file names no subsystems; reactions are grouped by the subsystem or pathway that their identifiers have in BiGG, VMH, KEGG or MetaCyc, so a group may be only a fragment of its pathway.
Identifiers like ped:ING2D1G_1215 are KEGG genes, often of other species, which seem to stand in for this genome's matching genes.

- NADP + 2,3-Dihydroxy-isovalerate <-> NADPH + H+ + 2-Oxo-3-hydroxyisovalerate in the cytosol. (R)-2,3-Dihydroxy-3-methylbutanoate:NADP+ oxidoreductase (EC 1.1.1.86), encoded by ped:ING2D1G_1215.
- (2S)-2-hydroxy-2-methyl-3-oxobutanoate <-> 2-Oxo-3-hydroxyisovalerate in the cytosol. (S)-2-Acetolactate methylmutase (EC 1.1.1.86, 5.4.99.3), encoded by ped:ING2D1G_1215.
- 2,3-Dihydroxy-3-methylvalerate + NADP <-> NADPH + H+ + (R)-3-Hydroxy-3-methyl-2-oxopentanoate in the cytosol. (R)-2,3-Dihydroxy-3-methylpentanoate:NADP+ oxidoreductase (EC 1.1.1.86), encoded by ped:ING2D1G_1215.
- 2-Aceto-2-hydroxybutanoate <-> (R)-3-Hydroxy-3-methyl-2-oxopentanoate in the cytosol. (S)-2-Aceto-2-hydroxybutanoate:NADP+ oxidoreductase (isomerizing) (EC 1.1.1.86, 5.4.99.3), encoded by ped:ING2D1G_1215.
- Pyruvate + H+ + 2-Oxobutyrate <-> CO2 + 2-Aceto-2-hydroxybutanoate in the cytosol. Acetolactate Synthase (EC 2.2.1.6), encoded by ped:ING2D1G_1216 or ped:ING2D1G_1217.
- 2 Pyruvate + H+ -> CO2 + (2S)-2-hydroxy-2-methyl-3-oxobutanoate in the cytosol. (S)-2-acetolactate pyruvate-lyase (carboxylating) (EC 2.2.1.6, 4.1.3.18), encoded by ped:ING2D1G_1216 or ped:ING2D1G_1217.
- (2S)-2-hydroxy-2-methyl-3-oxobutanoate + NADPH + H+ <-> (2R)-2,3-dihydroxy-3-methylbutanoate + NADP in the cytosol. (R)-2,3-Dihydroxy-3-methylbutanoate:NADP+ oxidoreductase (isomerizing) (EC 1.1.1.86), encoded by ped:ING2D1G_1215.
- (2R)-2,3-dihydroxy-3-methylbutanoate -> H2O + 3-Methyl-2-oxobutanoate in the cytosol. (R)-2,3-Dihydroxy-3-methylbutanoate hydro-lyase (EC 4.2.1.9), encoded by ped:ING2D1G_1214.
- 2,3-Dihydroxy-3-methylvalerate -> H2O + 3MOP in the cytosol. Dihydroxy-Acid Dehydratase (EC 4.2.1.9), encoded by ped:ING2D1G_1214.